AMP biosynthesis via de novo pathway in Batrachochytrium dendrobatidis JAM81

Class: Purine metabolism. Proteins placed by automatic annotation (unreviewed entries).

Sub-pathway: AMP from IMP
Step 1 of 2: adenylosuccinate synthase (EC 6.3.4.4). Genes: BATDEDRAFT_32828 (F4NVE6)
  IMP + L-aspartate + GTP = N(6)-(1,2-dicarboxyethyl)-AMP + GDP + phosphate + 2 H(+) [RHEA:15753]
Step 2 of 2: adenylosuccinate lyase (EC 4.3.2.2). Genes: BATDEDRAFT_11596 (F4P2T3)
  (2S)-2-[5-amino-1-(5-phospho-beta-D-ribosyl)imidazole-4-carboxamido]succinate = 5-amino-1-(5-phospho-beta-D-ribosyl)imidazole-4-carboxamide + fumarate [RHEA:23920]
  N(6)-(1,2-dicarboxyethyl)-AMP = fumarate + AMP [RHEA:16853]
